Organism: Lysobacter soli. Proteins placed by automatic annotation (unreviewed entries).

Other members. Genes: lspA (DX912_02085, A0A3D8VL67)

Pathway: lipoprotein biosynthesis (signal peptide cleavage) (protein modification) in Lysobacter soli.
